Glycerophospholipid metabolism in Magnetococcus marinus MC 1
Subsystem of EMBL GEMs Magnetococcus marinus MC 1, a genome-scale metabolic model of Magnetococcus marinus MC 1. It holds 121 reactions and 17 genes.
The model file names no subsystems; reactions are grouped by the subsystem or pathway that their identifiers have in BiGG, VMH, KEGG or MetaCyc, so a group may be only a fragment of its pathway.

1. Acyl-(acyl carrier protein):phosphate acyltransferase (C12:0)
   Dodecanoyl-ACP (n-C12:0ACP) + H+ + Phosphate → Acyl carrier protein + Dodecanoly-phosphate (n-C12:0)  (cytosol)
   Genes: WP_011713301.1

2. Acyl-phosphate:glycerol-3-phosphate acyltransferase (C12:0)
   Dodecanoly-phosphate (n-C12:0) + Glycerol 3-phosphate → 1-dodecanoyl-sn-glycerol 3-phosphate + H+ + Phosphate  (cytosol)
   Genes: WP_011715200.1

3. 1-tetradecanoyl-sn-glycerol 3-phosphate O-acyltransferase (n-C12:0), EC 2.3.1.51
   1-dodecanoyl-sn-glycerol 3-phosphate + Dodecanoyl-ACP (n-C12:0ACP) → Acyl carrier protein + 1,2-didodecanoyl-sn-glycerol 3-phosphate  (cytosol)
   Genes: WP_011713945.1

4. CDP-diacylglycerol synthetase (n-C12:0), EC 2.7.7.41
   CTP + H+ + 1,2-didodecanoyl-sn-glycerol 3-phosphate → CDP-1,2-didodecanoylglycerol + Diphosphate  (cytosol)
   Genes: WP_041641104.1

5. Phosphatidylglycerol synthase (n-C12:0), EC 2.7.8.5
   CDP-1,2-didodecanoylglycerol + Glycerol 3-phosphate → CMP + H+ + Phosphatidylglycerophosphate (didodecanoyl, n-C12:0)  (cytosol)
   Genes: WP_011713530.1 or WP_011713935.1

6. Phosphatidylglycerol phosphate phosphatase (n-C14:0), EC 3.1.3.27
   H2O + Phosphatidylglycerophosphate (didodecanoyl, n-C12:0) → Phosphatidylglycerol (didodecanoyl, n-C12:0) + Phosphate  (cytosol)
   Genes: WP_011712183.1

7. Phosphatidylserine syntase (n-C12:0), EC 2.7.8.8
   CDP-1,2-didodecanoylglycerol + L-Serine → CMP + H+ + Phosphatidylserine (didodecanoyl, n-C12:0)  (cytosol)
   Genes: WP_011712578.1

8. Phosphatidylserine decarboxylase (n-C12:0), EC 4.1.1.65
   H+ + Phosphatidylserine (didodecanoyl, n-C12:0) → CO2 + Phosphatidylethanolamine (didodecanoyl, n-C12:0)  (cytosol)
   Genes: WP_011712577.1

9. Acyl-(acyl carrier protein):phosphate acyltransferase (C14:0)
   H+ + Myristoyl-ACP (n-C14:0ACP) + Phosphate → Acyl carrier protein + Tetradecanoyl-phosphate (n-C14:0)  (cytosol)
   Genes: WP_011713301.1

10. Acyl-phosphate:glycerol-3-phosphate acyltransferase (C14:0)
   Glycerol 3-phosphate + Tetradecanoyl-phosphate (n-C14:0) → 1-tetradecanoyl-sn-glycerol 3-phosphate + H+ + Phosphate  (cytosol)
   Genes: WP_011715200.1

11. 1-tetradecanoyl-sn-glycerol 3-phosphate O-acyltransferase (n-C14:0), EC 2.3.1.51
   1-tetradecanoyl-sn-glycerol 3-phosphate + Myristoyl-ACP (n-C14:0ACP) → Acyl carrier protein + 1,2-ditetradecanoyl-sn-glycerol 3-phosphate  (cytosol)
   Genes: WP_011713945.1

12. CDP-diacylglycerol synthetase (n-C14:0), EC 2.7.7.41
   CTP + H+ + 1,2-ditetradecanoyl-sn-glycerol 3-phosphate → CDP-1,2-ditetradecanoylglycerol + Diphosphate  (cytosol)
   Genes: WP_041641104.1

13. Phosphatidylglycerol synthase (n-C14:0)
   CDP-1,2-ditetradecanoylglycerol + Glycerol 3-phosphate → CMP + H+ + Phosphatidylglycerophosphate (ditetradecanoyl, n-C14:0)  (cytosol)
   Genes: WP_011713935.1

14. Phosphatidylglycerol phosphate phosphatase (n-C14:0)
   H2O + Phosphatidylglycerophosphate (ditetradecanoyl, n-C14:0) → Phosphatidylglycerol (ditetradecanoyl, n-C14:0) + Phosphate  (cytosol)
   Genes: WP_011712183.1

15. Phosphatidylserine syntase (n-C14:0)
   CDP-1,2-ditetradecanoylglycerol + L-Serine → CMP + H+ + Phosphatidylserine (ditetradecanoyl, n-C14:0)  (cytosol)
   Genes: WP_011712578.1

16. Phosphatidylserine decarboxylase (n-C14:0)
   H+ + Phosphatidylserine (ditetradecanoyl, n-C14:0) → CO2 + Phosphatidylethanolamine (ditetradecanoyl, n-C14:0)  (cytosol)
   Genes: WP_011712577.1

17. Acyl-(acyl carrier protein):phosphate acyltransferase (C14:1)
   H+ + Phosphate + Cis-tetradec-7-enoyl-[acyl-carrier protein] (n-C14:1) → Acyl carrier protein + Tetradecanoyl-phosphate (n-C14:1)  (cytosol)
   Genes: WP_011713301.1

18. Acyl-phosphate:glycerol-3-phosphate acyltransferase (C14:1)
   Glycerol 3-phosphate + Tetradecanoyl-phosphate (n-C14:1) → 1-tetradec-7-enoyl-sn-glycerol 3-phosphate + H+ + Phosphate  (cytosol)
   Genes: WP_011715200.1

19. 1-tetradec-7-enoyl-sn-glycerol 3-phosphate O-acyltransferase (n-C14:1), EC 2.3.1.51
   1-tetradec-7-enoyl-sn-glycerol 3-phosphate + Cis-tetradec-7-enoyl-[acyl-carrier protein] (n-C14:1) → Acyl carrier protein + 1,2-ditetradec-7-enoyl-sn-glycerol 3-phosphate  (cytosol)
   Genes: WP_011713945.1

20. CDP-diacylglycerol synthetase (n-C14:1), EC 2.7.7.41
   CTP + H+ + 1,2-ditetradec-7-enoyl-sn-glycerol 3-phosphate → CDP-1,2-ditetradec-7-enoylglycerol + Diphosphate  (cytosol)
   Genes: WP_041641104.1

21. Phosphatidylglycerol synthase (n-C14:1)
   CDP-1,2-ditetradec-7-enoylglycerol + Glycerol 3-phosphate → CMP + H+ + Phosphatidylglycerophosphate (ditetradec-7-enoyl, n-C14:1)  (cytosol)
   Genes: WP_011713935.1

22. Phosphatidylglycerol phosphate phosphatase (n-C14:1)
   H2O + Phosphatidylglycerophosphate (ditetradec-7-enoyl, n-C14:1) → Phosphatidylglycerol (ditetradec-7-enoyl, n-C14:1) + Phosphate  (cytosol)
   Genes: WP_011712183.1

23. Phosphatidylserine syntase (n-C14:1)
   CDP-1,2-ditetradec-7-enoylglycerol + L-Serine → CMP + H+ + Phosphatidylserine (ditetradec-7-enoyl, n-C14:1)  (cytosol)
   Genes: WP_011712578.1

24. Phosphatidylserine decarboxylase (n-C14:1)
   H+ + Phosphatidylserine (ditetradec-7-enoyl, n-C14:1) → CO2 + Phosphatidylethanolamine (ditetradec-7-enoyl, n-C14:1)  (cytosol)
   Genes: WP_011712577.1

25. Acyl-(acyl carrier protein):phosphate acyltransferase (C16:0)
   H+ + Palmitoyl-ACP (n-C16:0ACP) + Phosphate → Acyl carrier protein + Hexadecanoyl-phosphate (n-C16:0)  (cytosol)
   Genes: WP_011713301.1

26. Acyl-phosphate:glycerol-3-phosphate acyltransferase (C16:0)
   Glycerol 3-phosphate + Hexadecanoyl-phosphate (n-C16:0) → 1-hexadecanoyl-sn-glycerol 3-phosphate + H+ + Phosphate  (cytosol)
   Genes: WP_011715200.1

27. 1-hexadecanoyl-sn-glycerol 3-phosphate O-acyltransferase (n-C16:0), EC 2.3.1.51
   1-hexadecanoyl-sn-glycerol 3-phosphate + Palmitoyl-ACP (n-C16:0ACP) → Acyl carrier protein + 1,2-dihexadecanoyl-sn-glycerol 3-phosphate  (cytosol)
   Genes: WP_011713945.1 or WP_011714484.1

28. CDP-diacylglycerol synthetase (n-C16:0), EC 2.7.7.41
   CTP + H+ + 1,2-dihexadecanoyl-sn-glycerol 3-phosphate → CDP-1,2-dihexadecanoylglycerol + Diphosphate  (cytosol)
   Genes: WP_041641104.1

29. Phosphatidylglycerol synthase (n-C16:0), EC 2.7.8.5
   CDP-1,2-dihexadecanoylglycerol + Glycerol 3-phosphate → CMP + H+ + Phosphatidylglycerophosphate (dihexadecanoyl, n-C16:0)  (cytosol)
   Genes: WP_011713530.1 or WP_011713935.1

30. Phosphatidylglycerol phosphate phosphatase (n-C16:0), EC 3.1.3.27
   H2O + Phosphatidylglycerophosphate (dihexadecanoyl, n-C16:0) → Phosphatidylglycerol (dihexadecanoyl, n-C16:0) + Phosphate  (cytosol)
   Genes: WP_011712183.1

31. Phosphatidylserine syntase (n-C16:0), EC 2.7.8.8
   CDP-1,2-dihexadecanoylglycerol + L-Serine → CMP + H+ + Phosphatidylserine (dihexadecanoyl, n-C16:0)  (cytosol)
   Genes: WP_011712578.1

32. Phosphatidylserine decarboxylase (n-C16:0), EC 4.1.1.65
   H+ + Phosphatidylserine (dihexadecanoyl, n-C16:0) → CO2 + Phosphatidylethanolamine (dihexadecanoyl, n-C16:0)  (cytosol)
   Genes: WP_011712577.1

33. Acyl-(acyl carrier protein):phosphate acyltransferase (C16:1)
   H+ + Cis-hexadec-9-enoyl-[acyl-carrier protein] (n-C16:1) + Phosphate → Acyl carrier protein + Hexadecanoyl-phosphate (n-C16:1)  (cytosol)
   Genes: WP_011713301.1

34. Acyl-phosphate:glycerol-3-phosphate acyltransferase (C16:1)
   Glycerol 3-phosphate + Hexadecanoyl-phosphate (n-C16:1) → 1-hexadec-9-enoyl-sn-glycerol 3-phosphate + H+ + Phosphate  (cytosol)
   Genes: WP_011715200.1

35. 1-hexadec-7-enoyl-sn-glycerol 3-phosphate O-acyltransferase (n-C16:1), EC 2.3.1.51
   1-hexadec-9-enoyl-sn-glycerol 3-phosphate + Cis-hexadec-9-enoyl-[acyl-carrier protein] (n-C16:1) → Acyl carrier protein + 1,2-dihexadec-9-enoyl-sn-glycerol 3-phosphate  (cytosol)
   Genes: WP_011713945.1

36. CDP-diacylglycerol synthetase (n-C16:1), EC 2.7.7.41
   CTP + H+ + 1,2-dihexadec-9-enoyl-sn-glycerol 3-phosphate → CDP-1,2-dihexadec-9-enoylglycerol + Diphosphate  (cytosol)
   Genes: WP_041641104.1

37. Phosphatidylglycerol synthase (n-C16:1), EC 2.7.8.5
   CDP-1,2-dihexadec-9-enoylglycerol + Glycerol 3-phosphate → CMP + H+ + Phosphatidylglycerophosphate (dihexadec-9-enoyl, n-C16:1)  (cytosol)
   Genes: WP_011713530.1 or WP_011713935.1

38. Phosphatidylglycerol phosphate phosphatase (n-C16:1), EC 3.1.3.27
   H2O + Phosphatidylglycerophosphate (dihexadec-9-enoyl, n-C16:1) → Phosphatidylglycerol (dihexadec-9-enoyl, n-C16:1) + Phosphate  (cytosol)
   Genes: WP_011712183.1

39. Phosphatidylserine syntase (n-C16:1), EC 2.7.8.8
   CDP-1,2-dihexadec-9-enoylglycerol + L-Serine → CMP + H+ + Phosphatidylserine (dihexadec-9-enoyl, n-C16:1)  (cytosol)
   Genes: WP_011712578.1

40. Phosphatidylserine decarboxylase (n-C16:1), EC 4.1.1.65
   H+ + Phosphatidylserine (dihexadec-9-enoyl, n-C16:1) → CO2 + Phosphatidylethanolamine (dihexadec-9enoyl, n-C16:1)  (cytosol)
   Genes: WP_011712577.1

41. Acyl-(acyl carrier protein):phosphate acyltransferase (C18:0)
   H+ + Octadecanoyl-ACP (n-C18:0ACP) + Phosphate → Acyl carrier protein + Octadecanoyl-phosphate (n-C18:0)  (cytosol)
   Genes: WP_011713301.1

42. Acyl-phosphate:glycerol-3-phosphate acyltransferase (C18:0)
   Glycerol 3-phosphate + Octadecanoyl-phosphate (n-C18:0) → 1-octadecanoyl-sn-glycerol 3-phosphate + H+ + Phosphate  (cytosol)
   Genes: WP_011715200.1

43. 1-octadecanoyl-sn-glycerol 3-phosphate O-acyltransferase (n-C18:0), EC 2.3.1.51
   1-octadecanoyl-sn-glycerol 3-phosphate + Octadecanoyl-ACP (n-C18:0ACP) → Acyl carrier protein + 1,2-dioctadecanoyl-sn-glycerol 3-phosphate  (cytosol)
   Genes: WP_011713945.1

44. CDP-diacylglycerol synthetase (n-C18:0), EC 2.7.7.41
   CTP + H+ + 1,2-dioctadecanoyl-sn-glycerol 3-phosphate → CDP-1,2-dioctadecanoylglycerol + Diphosphate  (cytosol)
   Genes: WP_041641104.1

45. Phosphatidylglycerol synthase (n-C18:0), EC 2.7.8.5
   CDP-1,2-dioctadecanoylglycerol + Glycerol 3-phosphate → CMP + H+ + Phosphatidylglycerophosphate (dioctadecanoyl, n-C18:0)  (cytosol)
   Genes: WP_011713530.1 or WP_011713935.1

46. Phosphatidylglycerol phosphate phosphatase (n-C18:0), EC 3.1.3.27
   H2O + Phosphatidylglycerophosphate (dioctadecanoyl, n-C18:0) → Phosphatidylglycerol (dioctadecanoyl, n-C18:0) + Phosphate  (cytosol)
   Genes: WP_011712183.1

47. Phosphatidylserine syntase (n-C18:0), EC 2.7.8.8
   CDP-1,2-dioctadecanoylglycerol + L-Serine → CMP + H+ + Phosphatidylserine (dioctadecanoyl, n-C18:0)  (cytosol)
   Genes: WP_011712578.1

48. Phosphatidylserine decarboxylase (n-C18:0), EC 4.1.1.65
   H+ + Phosphatidylserine (dioctadecanoyl, n-C18:0) → CO2 + Phosphatidylethanolamine (dioctadecanoyl, n-C18:0)  (cytosol)
   Genes: WP_011712577.1

49. Acyl-(acyl carrier protein):phosphate acyltransferase (C18:1)
   H+ + Cis-octadec-11-enoyl-[acyl-carrier protein] (n-C18:1) + Phosphate → Acyl carrier protein + Octadecanoyl-phosphate (n-C18:1)  (cytosol)
   Genes: WP_011713301.1

50. Acyl-phosphate:glycerol-3-phosphate acyltransferase (C18:1)
   Glycerol 3-phosphate + Octadecanoyl-phosphate (n-C18:1) → 1-octadec-11-enoyl-sn-glycerol 3-phosphate + H+ + Phosphate  (cytosol)
   Genes: WP_011715200.1

51. 1-octadec-7-enoyl-sn-glycerol 3-phosphate O-acyltransferase (n-C18:1), EC 2.3.1.51
   1-octadec-11-enoyl-sn-glycerol 3-phosphate + Cis-octadec-11-enoyl-[acyl-carrier protein] (n-C18:1) → Acyl carrier protein + 1,2-dioctadec-11-enoyl-sn-glycerol 3-phosphate  (cytosol)
   Genes: WP_011713945.1

52. CDP-diacylglycerol synthetase (n-C18:1), EC 2.7.7.41
   CTP + H+ + 1,2-dioctadec-11-enoyl-sn-glycerol 3-phosphate → CDP-1,2-dioctadec-11-enoylglycerol + Diphosphate  (cytosol)
   Genes: WP_041641104.1

53. Phosphatidylglycerol synthase (n-C18:1), EC 2.7.8.5
   CDP-1,2-dioctadec-11-enoylglycerol + Glycerol 3-phosphate → CMP + H+ + Phosphatidylglycerophosphate (dioctadec-11-enoyl, n-C18:1)  (cytosol)
   Genes: WP_011713530.1 or WP_011713935.1

54. Phosphatidylglycerol phosphate phosphatase (n-C18:1), EC 3.1.3.27
   H2O + Phosphatidylglycerophosphate (dioctadec-11-enoyl, n-C18:1) → Phosphatidylglycerol (dioctadec-11-enoyl, n-C18:1) + Phosphate  (cytosol)
   Genes: WP_011712183.1

55. Phosphatidylserine syntase (n-C18:1), EC 2.7.8.8
   CDP-1,2-dioctadec-11-enoylglycerol + L-Serine → CMP + H+ + Phosphatidylserine (dioctadec-11-enoyl, n-C18:1)  (cytosol)
   Genes: WP_011712578.1

56. Phosphatidylserine decarboxylase (n-C18:1), EC 4.1.1.65
   H+ + Phosphatidylserine (dioctadec-11-enoyl, n-C18:1) → CO2 + Phosphatidylethanolamine (dioctadec-11-enoyl, n-C18:1)  (cytosol)
   Genes: WP_011712577.1

57. Diacylglycerol kinase (n-C12:0)
   1,2-Diacyl-sn-glycerol (didodecanoyl, n-C12:0) + ATP → ADP + H+ + 1,2-didodecanoyl-sn-glycerol 3-phosphate  (cytosol)
   Genes: WP_011713912.1

58. Diacylglycerol kinase (n-C14:0)
   1,2-Diacyl-sn-glycerol (ditetradecanoyl, n-C14:0) + ATP → ADP + H+ + 1,2-ditetradecanoyl-sn-glycerol 3-phosphate  (cytosol)
   Genes: WP_011713912.1

59. Diacylglycerol kinase (n-C14:1)
   1,2-Diacyl-sn-glycerol (ditetradec-7-enoyl, n-C14:1) + ATP → ADP + H+ + 1,2-ditetradec-7-enoyl-sn-glycerol 3-phosphate  (cytosol)
   Genes: WP_011713912.1

60. Diacylglycerol kinase (n-C16:0), EC 2.7.1.107
   1,2-Diacyl-sn-glycerol (dihexadecanoyl, n-C16:0) + ATP → ADP + H+ + 1,2-dihexadecanoyl-sn-glycerol 3-phosphate  (cytosol)
   Genes: WP_011713912.1

61. Diacylglycerol kinase (n-C16:1)
   1,2-Diacyl-sn-glycerol (dihexadec-9-enoyl, n-C16:1) + ATP → ADP + H+ + 1,2-dihexadec-9-enoyl-sn-glycerol 3-phosphate  (cytosol)
   Genes: WP_011713912.1

62. Diacylglycerol kinase (n-C18:0)
   1,2-Diacyl-sn-glycerol (dioctadecanoyl, n-C18:0) + ATP → ADP + H+ + 1,2-dioctadecanoyl-sn-glycerol 3-phosphate  (cytosol)
   Genes: WP_011713912.1

63. Diacylglycerol kinase (n-C18:1)
   1,2-Diacyl-sn-glycerol (dioctadec-11-enoyl, n-C18:1) + ATP → ADP + H+ + 1,2-dioctadec-11-enoyl-sn-glycerol 3-phosphate  (cytosol)
   Genes: WP_011713912.1

64. Lysophospholipase L2 (2-acylglycerophosphoethanolamine, n-C12:0)
   2-Acyl-sn-glycero-3-phosphoethanolamine (n-C12:0) + H2O → Dodecanoate (n-C12:0) + Sn-Glycero-3-phosphoethanolamine + H+  (cytosol)

65. 2-acyl-glycerophospho-ethanolamine acyltransferase (n-C12:0)
   2-Acyl-sn-glycero-3-phosphoethanolamine (n-C12:0) + ATP + Dodecanoate (n-C12:0) → AMP + Phosphatidylethanolamine (didodecanoyl, n-C12:0) + Diphosphate  (cytosol)
   Genes: WP_011712567.1 or WP_041643265.1

66. 2-acyl-glycerophospho-glycerol acyltransferase (n-C12:0)
   2-Acyl-sn-glycero-3-phosphoglycerol (n-C12:0) + ATP + Dodecanoate (n-C12:0) → AMP + Phosphatidylglycerol (didodecanoyl, n-C12:0) + Diphosphate  (cytosol)
   Genes: WP_011712567.1 or WP_041643265.1

67. Glycerophosphodiester phosphodiesterase (Glycerophosphoethanolamine), EC 3.1.4.46
   Sn-Glycero-3-phosphoethanolamine + H2O → Ethanolamine + Glycerol 3-phosphate + H+  (cytosol)
   Genes: WP_011712334.1

68. Glycerol-3-phosphate acyltransferase (C16:0), EC 2.3.1.15
   Glycerol 3-phosphate + Palmitoyl-ACP (n-C16:0ACP) → 1-hexadecanoyl-sn-glycerol 3-phosphate + Acyl carrier protein  (cytosol)
   Genes: WP_011712676.1

69. Glycerol-3-phosphate acyltransferase (C16:1), EC 2.3.1.15
   Glycerol 3-phosphate + Cis-hexadec-9-enoyl-[acyl-carrier protein] (n-C16:1) → 1-hexadec-9-enoyl-sn-glycerol 3-phosphate + Acyl carrier protein  (cytosol)
   Genes: WP_011712676.1

70. Glycerol-3-phosphate acyltransferase (C18:0), EC 2.3.1.15
   Glycerol 3-phosphate + Octadecanoyl-ACP (n-C18:0ACP) → 1-octadecanoyl-sn-glycerol 3-phosphate + Acyl carrier protein  (cytosol)
   Genes: WP_011712676.1

71. Glycerol-3-phosphate acyltransferase (C18:1), EC 2.3.1.15
   Glycerol 3-phosphate + Cis-octadec-11-enoyl-[acyl-carrier protein] (n-C18:1) → 1-octadec-11-enoyl-sn-glycerol 3-phosphate + Acyl carrier protein  (cytosol)
   Genes: WP_011712676.1

72. Glycerol-3-phosphate dehydrogenase (NAD), EC 1.1.1.94
   Glycerol 3-phosphate + NAD+ ⇌ Dihydroxyacetone phosphate + H+ + NADH  (cytosol)
   Genes: WP_011712422.1 or WP_011715205.1

73. Lysophospholipase L2 (2-acylglycerophosphoethanolamine, n-C14:0)
   2-Acyl-sn-glycero-3-phosphoethanolamine (n-C14:0) + H2O → Sn-Glycero-3-phosphoethanolamine + H+ + Tetradecanoate (n-C14:0)  (cytosol)

74. 2-acyl-glycerophospho-ethanolamine acyltransferase (n-C14:0)
   2-Acyl-sn-glycero-3-phosphoethanolamine (n-C14:0) + ATP + Tetradecanoate (n-C14:0) → AMP + Phosphatidylethanolamine (ditetradecanoyl, n-C14:0) + Diphosphate  (cytosol)
   Genes: WP_011712567.1 or WP_041643265.1

75. 2-acyl-glycerophospho-glycerol acyltransferase (n-C14:0)
   2-Acyl-sn-glycero-3-phosphoglycerol (n-C14:0) + ATP + Tetradecanoate (n-C14:0) → AMP + Phosphatidylglycerol (ditetradecanoyl, n-C14:0) + Diphosphate  (cytosol)
   Genes: WP_011712567.1 or WP_041643265.1

76. Lysophospholipase L2 (2-acylglycerophosphoethanolamine, n-C14:1)
   2-Acyl-sn-glycero-3-phosphoethanolamine (n-C14:1) + H2O → Sn-Glycero-3-phosphoethanolamine + H+ + Tetradecenoate (n-C14:1)  (cytosol)

77. 2-acyl-glycerophospho-ethanolamine acyltransferase (n-C14:1)
   2-Acyl-sn-glycero-3-phosphoethanolamine (n-C14:1) + ATP + Tetradecenoate (n-C14:1) → AMP + Phosphatidylethanolamine (ditetradec-7-enoyl, n-C14:1) + Diphosphate  (cytosol)
   Genes: WP_011712567.1 or WP_041643265.1

78. 2-acyl-glycerophospho-glycerol acyltransferase (n-C14:1)
   2-Acyl-sn-glycero-3-phosphoglycerol (n-C14:1) + ATP + Tetradecenoate (n-C14:1) → AMP + Phosphatidylglycerol (ditetradec-7-enoyl, n-C14:1) + Diphosphate  (cytosol)
   Genes: WP_011712567.1 or WP_041643265.1

79. Lysophospholipase L2 (2-acylglycerophosphoglycerol, n-C12:0)
   2-Acyl-sn-glycero-3-phosphoglycerol (n-C12:0) + H2O → Dodecanoate (n-C12:0) + Glycerophosphoglycerol + H+  (cytosol)

80. Glycerophosphodiester phosphodiesterase (Glycerophosphoglycerol), EC 3.1.4.46
   Glycerophosphoglycerol + H2O → Glycerol + Glycerol 3-phosphate + H+  (cytosol)
   Genes: WP_011712334.1

81. Lysophospholipase L2 (2-acylglycerophosphoglycerol, n-C14:0)
   2-Acyl-sn-glycero-3-phosphoglycerol (n-C14:0) + H2O → Glycerophosphoglycerol + H+ + Tetradecanoate (n-C14:0)  (cytosol)

82. Lysophospholipase L2 (2-acylglycerophosphoglycerol, n-C14:1)
   2-Acyl-sn-glycero-3-phosphoglycerol (n-C14:1) + H2O → Glycerophosphoglycerol + H+ + Tetradecenoate (n-C14:1)  (cytosol)

83. Lysophospholipase L2 (2-acylglycerophosphoglycerol, n-C16:0)
   2-Acyl-sn-glycero-3-phosphoglycerol (n-C16:0) + H2O → Glycerophosphoglycerol + H+ + Hexadecanoate (n-C16:0)  (cytosol)

84. 2-acyl-glycerophospho-ethanolamine acyltransferase (n-C16:0), EC 2.3.1.40
   2-Acyl-sn-glycero-3-phosphoethanolamine (n-C16:0) + ATP + Hexadecanoate (n-C16:0) → AMP + Phosphatidylethanolamine (dihexadecanoyl, n-C16:0) + Diphosphate  (cytosol)
   Genes: WP_011712567.1 or WP_041643265.1

85. 2-acyl-glycerophospho-glycerol acyltransferase (n-C16:0)
   2-Acyl-sn-glycero-3-phosphoglycerol (n-C16:0) + ATP + Hexadecanoate (n-C16:0) → AMP + Phosphatidylglycerol (dihexadecanoyl, n-C16:0) + Diphosphate  (cytosol)
   Genes: WP_011712567.1 or WP_041643265.1

86. Lysophospholipase L2 (2-acylglycerophosphoglycerol, n-C16:1)
   2-Acyl-sn-glycero-3-phosphoglycerol (n-C16:1) + H2O → Glycerophosphoglycerol + H+ + Hexadecenoate (n-C16:1)  (cytosol)

87. 2-acyl-glycerophospho-glycerol acyltransferase (n-C16:1)
   2-Acyl-sn-glycero-3-phosphoglycerol (n-C16:1) + ATP + Hexadecenoate (n-C16:1) → AMP + Phosphatidylglycerol (dihexadec-9-enoyl, n-C16:1) + Diphosphate  (cytosol)
   Genes: WP_011712567.1 or WP_041643265.1

88. Lysophospholipase L2 (2-acylglycerophosphoglycerol, n-C18:0)
   2-Acyl-sn-glycero-3-phosphoglycerol (n-C18:0) + H2O → Glycerophosphoglycerol + H+ + Octadecanoate (n-C18:0)  (cytosol)

89. 2-acyl-glycerophospho-ethanolamine acyltransferase (n-C18:0), EC 2.3.1.40
   2-Acyl-sn-glycero-3-phosphoethanolamine (n-C18:0) + ATP + Octadecanoate (n-C18:0) → AMP + Phosphatidylethanolamine (dioctadecanoyl, n-C18:0) + Diphosphate  (cytosol)
   Genes: WP_011712567.1 or WP_041643265.1

90. 2-acyl-glycerophospho-glycerol acyltransferase (n-C18:0)
   2-Acyl-sn-glycero-3-phosphoglycerol (n-C18:0) + ATP + Octadecanoate (n-C18:0) → AMP + Phosphatidylglycerol (dioctadecanoyl, n-C18:0) + Diphosphate  (cytosol)
   Genes: WP_011712567.1 or WP_041643265.1

91. Lysophospholipase L2 (2-acylglycerophosphoglycerol, n-C18:1)
   2-Acyl-sn-glycero-3-phosphoglycerol (n-C18:1) + H2O → Glycerophosphoglycerol + H+ + Octadecenoate (n-C18:1)  (cytosol)

92. 2-acyl-glycerophospho-glycerol acyltransferase (n-C18:1)
   2-Acyl-sn-glycero-3-phosphoglycerol (n-C18:1) + ATP + Octadecenoate (n-C18:1) → AMP + Phosphatidylglycerol (dioctadec-11-enoyl, n-C18:1) + Diphosphate  (cytosol)
   Genes: WP_011712567.1 or WP_041643265.1

93. Phosphatidate phosphatase (periplasmic, n-C12:0)
   H2O + 1,2-didodecanoyl-sn-glycerol 3-phosphate → 1,2-Diacyl-sn-glycerol (didodecanoyl, n-C12:0) + Phosphate  (periplasm)

94. Phosphatidate phosphatase (periplasmic, n-C14:0)
   H2O + 1,2-ditetradecanoyl-sn-glycerol 3-phosphate → 1,2-Diacyl-sn-glycerol (ditetradecanoyl, n-C14:0) + Phosphate  (periplasm)

95. Phosphatidate phosphatase (periplasmic, n-C14:1)
   H2O + 1,2-ditetradec-7-enoyl-sn-glycerol 3-phosphate → 1,2-Diacyl-sn-glycerol (ditetradec-7-enoyl, n-C14:1) + Phosphate  (periplasm)

96. Phosphatidate phosphatase (periplasmic, n-C16:0), EC 3.1.3.4
   H2O + 1,2-dihexadecanoyl-sn-glycerol 3-phosphate → 1,2-Diacyl-sn-glycerol (dihexadecanoyl, n-C16:0) + Phosphate  (periplasm)

97. Phosphatidate phosphatase (periplasmic, n-C16:1)
   H2O + 1,2-dihexadec-9-enoyl-sn-glycerol 3-phosphate → 1,2-Diacyl-sn-glycerol (dihexadec-9-enoyl, n-C16:1) + Phosphate  (periplasm)

98. Phosphatidate phosphatase (periplasmic, n-C18:0)
   H2O + 1,2-dioctadecanoyl-sn-glycerol 3-phosphate → 1,2-Diacyl-sn-glycerol (dioctadecanoyl, n-C18:0) + Phosphate  (periplasm)

99. Phosphatidate phosphatase (periplasmic, n-C18:1)
   H2O + 1,2-dioctadec-11-enoyl-sn-glycerol 3-phosphate → 1,2-Diacyl-sn-glycerol (dioctadec-11-enoyl, n-C18:1) + Phosphate  (periplasm)

100. Phosphatidylglycerol phosphate phosphatase (periplasm, n-C14:0), EC 3.1.3.27
   H2O + Phosphatidylglycerophosphate (didodecanoyl, n-C12:0) → Phosphatidylglycerol (didodecanoyl, n-C12:0) + Phosphate  (periplasm)
   Genes: WP_011712183.1

101. Phospholipase A1 (phosphatidylglycerol, n-C12:0) (periplasm)
   H2O + Phosphatidylglycerol (didodecanoyl, n-C12:0) → 2-Acyl-sn-glycero-3-phosphoglycerol (n-C12:0) + Dodecanoate (n-C12:0) + H+  (periplasm)

102. Phosphatidylglycerol phosphate phosphatase (periplasm, n-C14:0)
   H2O + Phosphatidylglycerophosphate (ditetradecanoyl, n-C14:0) → Phosphatidylglycerol (ditetradecanoyl, n-C14:0) + Phosphate  (periplasm)
   Genes: WP_011712183.1

103. Phospholipase A1 (phosphatidylglycerol, n-C14:0) (periplasm)
   H2O + Phosphatidylglycerol (ditetradecanoyl, n-C14:0) → 2-Acyl-sn-glycero-3-phosphoglycerol (n-C14:0) + H+ + Tetradecanoate (n-C14:0)  (periplasm)

104. Phosphatidylglycerol phosphate phosphatase (periplasm, n-C14:1)
   H2O + Phosphatidylglycerophosphate (ditetradec-7-enoyl, n-C14:1) → Phosphatidylglycerol (ditetradec-7-enoyl, n-C14:1) + Phosphate  (periplasm)
   Genes: WP_011712183.1

105. Phospholipase A1 (phosphatidylglycerol, n-C14:1) (periplasm)
   H2O + Phosphatidylglycerol (ditetradec-7-enoyl, n-C14:1) → 2-Acyl-sn-glycero-3-phosphoglycerol (n-C14:1) + H+ + Tetradecenoate (n-C14:1)  (periplasm)

106. Phosphatidylglycerol phosphate phosphatase (periplasm, n-C16:0), EC 3.1.3.27
   H2O + Phosphatidylglycerophosphate (dihexadecanoyl, n-C16:0) → Phosphatidylglycerol (dihexadecanoyl, n-C16:0) + Phosphate  (periplasm)
   Genes: WP_011712183.1

107. Phospholipase A1 (phosphatidylglycerol, n-C16:0) (periplasm)
   H2O + Phosphatidylglycerol (dihexadecanoyl, n-C16:0) → 2-Acyl-sn-glycero-3-phosphoglycerol (n-C16:0) + H+ + Hexadecanoate (n-C16:0)  (periplasm)

108. Phosphatidylglycerol phosphate phosphatase (periplasm, n-C16:1), EC 3.1.3.27
   H2O + Phosphatidylglycerophosphate (dihexadec-9-enoyl, n-C16:1) → Phosphatidylglycerol (dihexadec-9-enoyl, n-C16:1) + Phosphate  (periplasm)
   Genes: WP_011712183.1

109. Phospholipase A1 (phosphatidylglycerol, n-C16:1) (periplasm)
   H2O + Phosphatidylglycerol (dihexadec-9-enoyl, n-C16:1) → 2-Acyl-sn-glycero-3-phosphoglycerol (n-C16:1) + H+ + Hexadecenoate (n-C16:1)  (periplasm)

110. Phosphatidylglycerol phosphate phosphatase (periplasm, n-C18:0), EC 3.1.3.27
   H2O + Phosphatidylglycerophosphate (dioctadecanoyl, n-C18:0) → Phosphatidylglycerol (dioctadecanoyl, n-C18:0) + Phosphate  (periplasm)
   Genes: WP_011712183.1

111. Phospholipase A1 (phosphatidylglycerol, n-C18:0) (periplasm)
   H2O + Phosphatidylglycerol (dioctadecanoyl, n-C18:0) → 2-Acyl-sn-glycero-3-phosphoglycerol (n-C18:0) + H+ + Octadecanoate (n-C18:0)  (periplasm)

112. Phosphatidylglycerol phosphate phosphatase (periplasm, n-C18:1), EC 3.1.3.27
   H2O + Phosphatidylglycerophosphate (dioctadec-11-enoyl, n-C18:1) → Phosphatidylglycerol (dioctadec-11-enoyl, n-C18:1) + Phosphate  (periplasm)
   Genes: WP_011712183.1

113. Phospholipase A1 (phosphatidylglycerol, n-C18:1) (periplasm)
   H2O + Phosphatidylglycerol (dioctadec-11-enoyl, n-C18:1) → 2-Acyl-sn-glycero-3-phosphoglycerol (n-C18:1) + H+ + Octadecenoate (n-C18:1)  (periplasm)

114. Phospholipase A1 (phosphatidylethanolamine, n-C12:0) (periplasm)
   H2O + Phosphatidylethanolamine (didodecanoyl, n-C12:0) → 2-Acyl-sn-glycero-3-phosphoethanolamine (n-C12:0) + Dodecanoate (n-C12:0) + H+  (periplasm)

115. Phospholipase A1 (phosphatidylethanolamine, n-C14:0) (periplasm)
   H2O + Phosphatidylethanolamine (ditetradecanoyl, n-C14:0) → 2-Acyl-sn-glycero-3-phosphoethanolamine (n-C14:0) + H+ + Tetradecanoate (n-C14:0)  (periplasm)

116. Phospholipase A1 (phosphatidylethanolamine, n-C14:1) (periplasm)
   H2O + Phosphatidylethanolamine (ditetradec-7-enoyl, n-C14:1) → 2-Acyl-sn-glycero-3-phosphoethanolamine (n-C14:1) + H+ + Tetradecenoate (n-C14:1)  (periplasm)

117. Phospholipase A2 (phosphatidylethanolamine, n-C16:0) (periplasm)
   H2O + Phosphatidylethanolamine (dihexadecanoyl, n-C16:0) → 1-Acyl-sn-glycero-3-phosphoethanolamine (n-C16:0) + H+ + Hexadecanoate (n-C16:0)  (periplasm)

118. Lysophospholipase L1 (2-acylglycerophosphoethanolamine, n-C16:0) (periplasm)
   1-Acyl-sn-glycero-3-phosphoethanolamine (n-C16:0) + H2O → Sn-Glycero-3-phosphoethanolamine + H+ + Hexadecanoate (n-C16:0)  (periplasm)

119. Phospholipase A2 (phosphatidylethanolamine, n-C18:0) (periplasm)
   H2O + Phosphatidylethanolamine (dioctadecanoyl, n-C18:0) → 1-Acyl-sn-glycero-3-phosphoethanolamine (n-C18:0) + H+ + Octadecanoate (n-C18:0)  (periplasm)

120. Lysophospholipase L1 (2-acylglycerophosphoethanolamine, n-C18:0) (periplasm)
   1-Acyl-sn-glycero-3-phosphoethanolamine (n-C18:0) + H2O → Sn-Glycero-3-phosphoethanolamine + H+ + Octadecanoate (n-C18:0)  (periplasm)

121. Sulfite reductase
   5 H+ + 3 NADH + Sulfite → 3 H2O + Hydrogen sulfide + 3 NAD+  (cytosol)